Pathway: Glycerophospholipid metabolism - Ostreococcus lucimarinus
KEGG pathway olu00564
Organism: Ostreococcus lucimarinus (Eukaryotes > Plants > Green algae > Mamiellophyceae)
Derived from the reference map by orthology, which does not show that the pathway is active here.
Class: Metabolism > Lipid metabolism

Phosphatidylethanolamine (PE) biosynthesis, ethanolamine => PE (module M00092, partly present)
Step 1: Ethanolamine => Ethanolamine phosphate. ATP + Ethanolamine <=> ADP + Ethanolamine phosphate (R01468, EC 2.7.1.82). Catalysed by ethanolamine kinase: OSTLU_42574, etnK (OSTLU_119491).
Step 2: Ethanolamine phosphate => CDP-ethanolamine. CTP + Ethanolamine phosphate <=> Diphosphate + CDP-ethanolamine (R02038, EC 2.7.7.14). Catalysed by ethanolamine-phosphate cytidylyltransferase: OSTLU_33520.
Step 3: CDP-ethanolamine => Phosphatidylethanolamine. Reaction R02057. No gene is listed for this step.

Further reactions
- Phosphatidate => CDP-diacylglycerol. CTP + Phosphatidate <=> Diphosphate + CDP-diacylglycerol (R01799, EC 2.7.7.41). Catalysed by phosphatidate cytidylyltransferase: OSTLU_32481, OSTLU_37424.
- Phosphatidate => 1,2-Diacyl-sn-glycerol. Phosphatidate + H2O <=> 1,2-Diacyl-sn-glycerol + Orthophosphate (R02239, EC 3.1.3.4). Catalysed by phosphatidate phosphatase LPIN: OSTLU_19583; diacylglycerol diphosphate phosphatase / phosphatidate phosphatase: OSTLU_33830.
- 1,2-Diacyl-sn-glycerol => Phosphatidate. ATP + 1,2-Diacyl-sn-glycerol <=> ADP + Phosphatidate (R02240, EC 2.7.1.107). Catalysed by diacylglycerol kinase (ATP): OSTLU_35343, OSTLU_31162.
- 1,2-Diacyl-sn-glycerol => Diacylglycerylhomoserine. 1,2-Diacyl-sn-glycerol + S-Adenosyl-L-methionine <=> Diacylglycerylhomoserine + 5'-Methylthioadenosine (R09072). Catalysed by betaine lipid synthase: OSTLU_27669.
- Diacylglycerylhomoserine => Diacylglyceryl-N,N,N-trimethylhomoserine. Diacylglycerylhomoserine + 3 S-Adenosyl-L-methionine <=> Diacylglyceryl-N,N,N-trimethylhomoserine + 3 S-Adenosyl-L-homocysteine (R09073). Catalysed by betaine lipid synthase: OSTLU_27669.
- Phosphatidylcholine => 1-Acyl-sn-glycero-3-phosphocholine. Phosphatidylcholine + H2O <=> 1-Acyl-sn-glycero-3-phosphocholine + Fatty acid (R01315, EC 3.1.1.4). Catalysed by TAG lipase / steryl ester hydrolase / phospholipase A2 / LPA acyltransferase: OSTLU_4077, OSTLU_41292.
- 1-Acyl-sn-glycero-3-phosphocholine => Phosphatidylcholine. Acyl-CoA + 1-Acyl-sn-glycero-3-phosphocholine <=> CoA + Phosphatidylcholine (R01318, EC 2.3.1.23). Catalysed by lysophospholipid acyltransferase: OSTLU_28292.
- 1-Acyl-sn-glycero-3-phosphocholine => sn-Glycero-3-phosphocholine. 1-Acyl-sn-glycero-3-phosphocholine + H2O <=> sn-Glycero-3-phosphocholine + Fatty acid (R02746, EC 3.1.1.5). Catalysed by lysophospholipase I: OSTLU_32853; lysophospholipid hydrolase: OSTLU_30628, OSTLU_18298.
- sn-Glycero-3-phosphocholine => sn-Glycerol 3-phosphate + Choline. sn-Glycero-3-phosphocholine + H2O <=> Choline + sn-Glycerol 3-phosphate (R01030, EC 3.1.4.46). Catalysed by glycerophosphodiester phosphodiesterase: OSTLU_4812.
- sn-Glycerol 3-phosphate <=> Glycerone phosphate. sn-Glycerol 3-phosphate + NAD+ <=> Glycerone phosphate + NADH + H+ (R00842, EC 1.1.1.8). Catalysed by glycerol-3-phosphate dehydrogenase (NAD+): OSTLU_31319, OSTLU_13848.
- 1-Acyl-sn-glycerol 3-phosphate => Phosphatidate. Phosphatidate + CoA <=> 1-Acyl-sn-glycerol 3-phosphate + Acyl-CoA (R02241, EC 2.3.1.51). Catalysed by 1-acyl-sn-glycerol-3-phosphate acyltransferase: OSTLU_32744; lysophospholipid acyltransferase: OSTLU_28292; TAG lipase / steryl ester hydrolase / phospholipase A2 / LPA acyltransferase: OSTLU_4077, OSTLU_41292.
- sn-Glycerol 3-phosphate <=> Glycerone phosphate. sn-Glycerol 3-phosphate + FAD <=> Glycerone phosphate + FADH2 (R00848, EC 1.1.5.3). Catalysed by glycerol-3-phosphate dehydrogenase: OSTLU_30486.
- sn-Glycerol 3-phosphate => 1-Acyl-sn-glycerol 3-phosphate. sn-Glycerol 3-phosphate + Acyl-CoA <=> 1-Acyl-sn-glycerol 3-phosphate + CoA (R00851, EC 2.3.1.15). Catalysed by glycerol-3-phosphate O-acyltransferase: gpaT (OSTLU_119500); glycerol-3-phosphate O-acyltransferase 3/4: OSTLU_51690.
- CDP-glycerol => sn-Glycerol 3-phosphate. CDP-glycerol + H2O <=> CMP + sn-Glycerol 3-phosphate (R00855, EC 3.6.1.16). Catalysed by manganese-dependent ADP-ribose/CDP-alcohol diphosphatase: OSTLU_5767, OSTLU_5807.
- 2-Acyl-sn-glycero-3-phosphocholine => sn-Glycero-3-phosphocholine. 2-Acyl-sn-glycero-3-phosphocholine + H2O <=> sn-Glycero-3-phosphocholine + Fatty acid (R02747, EC 3.1.1.5). Catalysed by lysophospholipid hydrolase: OSTLU_30628, OSTLU_18298.
- Phosphatidylethanolamine => 1-Acyl-sn-glycero-3-phosphoethanolamine. Phosphatidylethanolamine + H2O <=> 1-Acyl-sn-glycero-3-phosphoethanolamine + Fatty acid (R02053, EC 3.1.1.4). Catalysed by TAG lipase / steryl ester hydrolase / phospholipase A2 / LPA acyltransferase: OSTLU_4077, OSTLU_41292.
- 1-Acyl-sn-glycero-3-phosphoethanolamine => sn-Glycero-3-phosphoethanolamine. 1-Acyl-sn-glycero-3-phosphoethanolamine + H2O <=> Fatty acid + sn-Glycero-3-phosphoethanolamine (R03416, EC 3.1.1.5). Catalysed by lysophospholipase I: OSTLU_32853; lysophospholipid hydrolase: OSTLU_30628, OSTLU_18298.
- sn-Glycero-3-phosphoethanolamine => Ethanolamine + sn-Glycerol 3-phosphate. sn-Glycero-3-phosphoethanolamine + H2O <=> Ethanolamine + sn-Glycerol 3-phosphate (R01470, EC 3.1.4.46). Catalysed by glycerophosphodiester phosphodiesterase: OSTLU_4812.
- 1-Acyl-sn-glycero-3-phosphoethanolamine => Phosphatidylethanolamine. Phosphatidylethanolamine + CoA <=> 1-Acyl-sn-glycero-3-phosphoethanolamine + Acyl-CoA (R04480, EC 2.3.1.23). Catalysed by lysophospholipid acyltransferase: OSTLU_28292.
- 2-Acyl-sn-glycero-3-phosphoethanolamine => sn-Glycero-3-phosphoethanolamine. 2-Acyl-sn-glycero-3-phosphoethanolamine + H2O <=> Fatty acid + sn-Glycero-3-phosphoethanolamine (R03417, EC 3.1.1.5). Catalysed by lysophospholipid hydrolase: OSTLU_30628, OSTLU_18298.
- Phosphatidylethanolamine => Phosphatidylserine. Phosphatidylethanolamine + L-Serine <=> Phosphatidylserine + Ethanolamine (R07376, EC 2.7.8.29). Catalysed by phosphatidylserine synthase 2: OSTLU_3295.
- CDP-diacylglycerol => Phosphatidylglycerophosphate. CDP-diacylglycerol + sn-Glycerol 3-phosphate <=> CMP + Phosphatidylglycerophosphate (R01801, EC 2.7.8.5). Catalysed by CDP-diacylglycerol---glycerol-3-phosphate 3-phosphatidyltransferase: OSTLU_39077.
- Phosphatidylglycerophosphate => Phosphatidylglycerol. Phosphatidylglycerophosphate + H2O <=> Phosphatidylglycerol + Orthophosphate (R02029, EC 3.1.3.27). Catalysed by phosphatidylglycerophosphatase: OSTLU_5256.
- CDP-diacylglycerol + Phosphatidylglycerol => Cardiolipin. Phosphatidylglycerol + CDP-diacylglycerol <=> Cardiolipin + CMP (R02030, EC 2.7.8.41). Catalysed by cardiolipin synthase (CMP-forming): OSTLU_5483.
- Monolysocardiolipin => Cardiolipin. Acyl-CoA + Monolysocardiolipin <=> CoA + Cardiolipin (R09037, EC 2.3.1.-). Catalysed by monolysocardiolipin acyltransferase: OSTLU_7284, OSTLU_7370.
- CDP-diacylglycerol => 1-Phosphatidyl-D-myo-inositol. CDP-diacylglycerol + myo-Inositol <=> CMP + 1-Phosphatidyl-D-myo-inositol (R01802, EC 2.7.8.11). Catalysed by CDP-diacylglycerol--inositol 3-phosphatidyltransferase: OSTLU_7533.
- 1-Acylglycerophosphoinositol => 1-Phosphatidyl-D-myo-inositol. Acyl-CoA + 1-Acylglycerophosphoinositol <=> CoA + 1-Phosphatidyl-D-myo-inositol (R09034, EC 2.3.1.-). Catalysed by lysophospholipid acyltransferase: OSTLU_28292.
- 1-Acyl-sn-glycero-3-phosphoserine => Phosphatidylserine. Acyl-CoA + 1-Acyl-sn-glycero-3-phosphoserine <=> CoA + Phosphatidylserine (R09035, EC 2.3.1.-). Catalysed by lysophospholipid acyltransferase: OSTLU_28292.
- 1-Acyl-sn-glycero-3-phosphoglycerol => Phosphatidylglycerol. Acyl-CoA + 1-Acyl-sn-glycero-3-phosphoglycerol <=> CoA + Phosphatidylglycerol (R09036, EC 2.3.1.-). Catalysed by lysophospholipid acyltransferase: OSTLU_28292.
